A KEGG organism pathway
Organism: Corynebacterium appendicis (Prokaryotes > Bacteria > Actinomycetota > Corynebacterium)
Projected from a reference pathway through KEGG orthologs, so not all of it need apply to this organism.

## Reaction sequence 1 (genes listed for only part of it)
1) CO2 + D-Ribulose 1,5-bisphosphate => 3-Phospho-D-glycerate. Reaction R00024. No gene is listed for this step.
2) 3-Phospho-D-glycerate => 3-Phospho-D-glyceroyl phosphate. ATP + 3-Phospho-D-glycerate <=> ADP + 3-Phospho-D-glyceroyl phosphate (R01512, EC 2.7.2.3). Catalysed by phosphoglycerate kinase: pgk (CAPP_06315).
3) 3-Phospho-D-glyceroyl phosphate => D-Glyceraldehyde 3-phosphate. D-Glyceraldehyde 3-phosphate + Orthophosphate + NAD+ <=> 3-Phospho-D-glyceroyl phosphate + NADH + H+ (R01061, EC 1.2.1.12, 1.2.1.59). Catalysed by glyceraldehyde 3-phosphate dehydrogenase (phosphorylating): gapA (CAPP_03655), gap (CAPP_06320); glyceraldehyde-3-phosphate dehydrogenase (NAD(P)+) (phosphorylating): CAPP_04065. Alternatively: D-Glyceraldehyde 3-phosphate + Orthophosphate + NADP+ <=> 3-Phospho-D-glyceroyl phosphate + NADPH + H+ (R01063, EC 1.2.1.59). Catalysed by glyceraldehyde-3-phosphate dehydrogenase (NAD(P)+) (phosphorylating): CAPP_04065.
4) D-Glyceraldehyde 3-phosphate <=> Glycerone phosphate (R01015, EC 5.3.1.1). Catalysed by triosephosphate isomerase (TIM): tpiA (CAPP_06310).
5) D-Glyceraldehyde 3-phosphate + Glycerone phosphate => D-Fructose 1,6-bisphosphate. D-Fructose 1,6-bisphosphate <=> Glycerone phosphate + D-Glyceraldehyde 3-phosphate (R01068, EC 4.1.2.13). Catalysed by fructose-bisphosphate aldolase, class I: fda (CAPP_04070); fructose-bisphosphate aldolase, class II: fba (CAPP_10165).
6) D-Fructose 1,6-bisphosphate => D-Fructose 6-phosphate. D-Fructose 1,6-bisphosphate + H2O <=> D-Fructose 6-phosphate + Orthophosphate (R00762, EC 3.1.3.11). Catalysed by fructose-1,6-bisphosphatase II: glpX (CAPP_03970).
7) D-Fructose 6-phosphate + D-Glyceraldehyde 3-phosphate <=> D-Erythrose 4-phosphate + D-Xylulose 5-phosphate (R01067, EC 2.2.1.1). Catalysed by transketolase: tkt (CAPP_06265).
8) D-Erythrose 4-phosphate + Glycerone phosphate => Sedoheptulose 1,7-bisphosphate. Sedoheptulose 1,7-bisphosphate <=> Glycerone phosphate + D-Erythrose 4-phosphate (R01829, EC 4.1.2.13). Catalysed by fructose-bisphosphate aldolase, class I: fda; fructose-bisphosphate aldolase, class II: fba.
9) From the product of step 7: D-Erythrose 4-phosphate + D-Fructose 6-phosphate => Sedoheptulose 7-phosphate + D-Glyceraldehyde 3-phosphate. Sedoheptulose 7-phosphate + D-Glyceraldehyde 3-phosphate <=> D-Erythrose 4-phosphate + D-Fructose 6-phosphate (R08575, EC 2.2.1.2). Catalysed by transaldolase: tal (CAPP_06270).
10) From the product of step 8: Sedoheptulose 1,7-bisphosphate => Sedoheptulose 7-phosphate. Reaction R01845. No gene is listed for this step.
11) Sedoheptulose 7-phosphate + D-Glyceraldehyde 3-phosphate <=> D-Ribose 5-phosphate + D-Xylulose 5-phosphate (R01641, EC 2.2.1.1). Catalysed by transketolase: tkt.
12) D-Ribose 5-phosphate <=> D-Ribulose 5-phosphate (R01056, EC 5.3.1.6). Catalysed by ribose 5-phosphate isomerase B: rpiB (CAPP_09050).
13) From the product of step 11: D-Xylulose 5-phosphate => D-Ribulose 5-phosphate. D-Ribulose 5-phosphate <=> D-Xylulose 5-phosphate (R01529, EC 5.1.3.1). Catalysed by ribulose-phosphate 3-epimerase: rpe (CAPP_06370).
14) D-Ribulose 5-phosphate => D-Ribulose 1,5-bisphosphate. Reaction R01523. No gene is listed for this step.

## Further reactions
- Oxaloacetate => (S)-Malate. (S)-Malate + NAD+ <=> Oxaloacetate + NADH + H+ (R00342, EC 1.1.1.37). Catalysed by malate dehydrogenase: mdh (CAPP_08930).

The pathway described above: Carbon fixation in photosynthetic organisms - Corynebacterium appendicis
KEGG pathway capp00710
Class: Metabolism > Energy metabolism
